# Fructose and mannose metabolism - Bernardetia aquimarina
KEGG pathway ber00051
Organism: Bernardetia aquimarina (Prokaryotes > Bacteria > Bacteroidota > Bernardetia)
The steps and any description are KEGG's general ones. This genome's genes are matched to them by orthology.
Only part of this genome's gene assignments is listed here.
Class: Metabolism > Carbohydrate metabolism

Reactions:
- D-Mannose 1-phosphate => GDP-mannose. GTP + D-Mannose 1-phosphate <=> Diphosphate + GDP-mannose (R00885, EC 2.7.7.13). Catalysed by mannose-1-phosphate guanylyltransferase: ACE193_03680.
- GDP-mannose => GDP-4-dehydro-6-deoxy-D-mannose. GDP-mannose <=> GDP-4-dehydro-6-deoxy-D-mannose + H2O (R00888, EC 4.2.1.47). Catalysed by GDPmannose 4,6-dehydratase: gmd (ACE193_01620).
- D-Fructose 6-phosphate => D-Fructose 1,6-bisphosphate. ATP + D-Fructose 6-phosphate <=> ADP + D-Fructose 1,6-bisphosphate (R00756, EC 2.7.1.11). Catalysed by 6-phosphofructokinase 1: pfkA (ACE193_17370).
- D-Glyceraldehyde 3-phosphate <=> Glycerone phosphate (R01015, EC 5.3.1.1). Catalysed by triosephosphate isomerase (TIM): tpiA (ACE193_05330).

Modules complete in this genome:
- GDP-Man biosynthesis, Fru-6P => GDP-Man (M01000)
